L-tryptophan biosynthesis in Streptomyces violaceusniger Tu 4113

Class: Amino-acid biosynthesis. Proteins placed by automatic annotation (unreviewed entries).

Sub-pathway: L-tryptophan from chorismate
Step 1 of 5: anthranilate synthase (EC 4.1.3.27). Genes: trpE (Strvi_7115, G2NW21)
  chorismate + L-glutamine = anthranilate + pyruvate + L-glutamate + H(+) [RHEA:21732]
Step 2 of 5: anthranilate phosphoribosyltransferase (EC 2.4.2.18). Genes: trpD (Strvi_7226, G2P6S2)
  N-(5-phospho-beta-D-ribosyl)anthranilate + diphosphate = 5-phospho-alpha-D-ribose 1-diphosphate + anthranilate [RHEA:11768]
Step 3 of 5: phosphoribosylanthranilate isomerase (EC 5.3.1.24); 1-(5-phosphoribosyl)-5-[(5-phosphoribosylamino)methylideneamino]imidazole-4-carboxamide isomerase (EC 5.3.1.16). Genes: priA (Strvi_7129, G2NW35)
  N-(5-phospho-beta-D-ribosyl)anthranilate = 1-(2-carboxyphenylamino)-1-deoxy-D-ribulose 5-phosphate [RHEA:21540]
  1-(5-phospho-beta-D-ribosyl)-5-[(5-phospho-beta-D-ribosylamino)methylideneamino]imidazole-4-carboxamide = 5-[(5-phospho-1-deoxy-D-ribulos-1-ylimino)methylamino]-1-(5-phospho-beta-D-ribosyl)imidazole-4-carboxamide [RHEA:15469]
Step 4 of 5: indole-3-glycerol-phosphate synthase (EC 4.1.1.48). Genes: trpC (Strvi_7111, G2NW17)
  1-(2-carboxyphenylamino)-1-deoxy-D-ribulose 5-phosphate + H(+) = (1S,2R)-1-C-(indol-3-yl)glycerol 3-phosphate + CO2 + H2O [RHEA:23476]
Step 5 of 5: tryptophan synthase (EC 4.2.1.20). Genes: trpA (Strvi_7108, G2NW15), trpB (Strvi_7109, G2NW16)
  (1S,2R)-1-C-(indol-3-yl)glycerol 3-phosphate + L-serine = D-glyceraldehyde 3-phosphate + L-tryptophan + H2O [RHEA:10532]
